# Cell cycle organisation > DNA replication

Organism: Prasinoderma coloniale
Source: MapMan bin assignment (PLAZA 5.0)

Cell cycle organisation > DNA replication > preinitiation (13):
PRCOL_00005952 PRCOL_00004710 PRCOL_00006308 PRCOL_00003324 PRCOL_00002688 PRCOL_00004802 PRCOL_00003449 PRCOL_00001965 PRCOL_00004897 PRCOL_00006492 PRCOL_00003590 PRCOL_00001621 PRCOL_00004147

Cell cycle organisation > DNA replication > initiation (5):
PRCOL_00001833 PRCOL_00002078 PRCOL_00002083 PRCOL_00004769 PRCOL_00005608

Cell cycle organisation > DNA replication > elongation (20):
PRCOL_00000113, PRCOL_00000131, PRCOL_00000465, PRCOL_00001322, PRCOL_00001477, PRCOL_00001924, PRCOL_00002177, PRCOL_00002254, PRCOL_00003345, PRCOL_00003367, PRCOL_00003494, PRCOL_00003597, PRCOL_00003669, PRCOL_00004747, PRCOL_00005339, PRCOL_00005602, PRCOL_00005755, PRCOL_00006285, PRCOL_00006813, PRCOL_00007014

Cell cycle organisation > DNA replication > maturation (5):
- PRCOL_00001649
- PRCOL_00002243
- PRCOL_00004174
- PRCOL_00004276
- PRCOL_00005799

Cell cycle organisation > DNA replication > telomere replication (3):
- PRCOL_00000744
- PRCOL_00000949
- PRCOL_00002972

Cell cycle organisation > DNA replication > endoreduplication (2):
PRCOL_00005653, PRCOL_00005940

Identifier: 13.2
Parent bin: Cell cycle organisation
Child terms with annotated genes: Cell cycle organisation > DNA replication > preinitiation (13); Cell cycle organisation > DNA replication > initiation (5); Cell cycle organisation > DNA replication > elongation (20); Cell cycle organisation > DNA replication > maturation (5); Cell cycle organisation > DNA replication > telomere replication (3); Cell cycle organisation > DNA replication > endoreduplication (2)
